Pathway: Carbon fixation pathways in prokaryotes - Lentilactobacillus kefiri
KEGG pathway lkf00720
Organism: Lentilactobacillus kefiri (Prokaryotes > Bacteria > Bacilli > Lentilactobacillus)
Genes are placed on KEGG's reference pathway by orthology. The organism may not use every step.
Class: Metabolism > Energy metabolism

Phosphate acetyltransferase-acetate kinase pathway, acetyl-CoA => acetate (module M00579, complete in this genome):
Step 1: Acetyl-CoA <=> Acetyl phosphate. Acetyl-CoA + Orthophosphate <=> CoA + Acetyl phosphate (R00230, EC 2.3.1.8). Catalysed by phosphate acetyltransferase: pta (DNL43_11030).
Step 2: Acetyl phosphate <=> Acetate. ATP + Acetate <=> ADP + Acetyl phosphate (R00315, EC 2.7.2.1). Catalysed by acetate kinase: DNL43_06845, DNL43_09255.

Further reactions:
  Acetyl-CoA => Malonyl-CoA. ATP + Acetyl-CoA + HCO3- <=> ADP + Orthophosphate + Malonyl-CoA (R00742, EC 6.4.1.2). Catalysed by acetyl-CoA carboxylase, biotin carboxylase subunit: accC (DNL43_00755); acetyl-CoA carboxylase carboxyl transferase subunit alpha: DNL43_00745; acetyl-CoA carboxylase carboxyl transferase subunit beta: DNL43_00750; acetyl-CoA carboxylase biotin carboxyl carrier protein: accB (DNL43_00765).
  Fumarate <=> (S)-Malate. (S)-Malate <=> Fumarate + H2O (R01082, EC 4.2.1.2). Catalysed by fumarate hydratase, class II: DNL43_04485.
  Acetoacetyl-CoA => Acetyl-CoA. 2 Acetyl-CoA <=> CoA + Acetoacetyl-CoA (R00238, EC 2.3.1.9). Catalysed by acetyl-CoA C-acetyltransferase: DNL43_03925.
  Phosphoenolpyruvate => Oxaloacetate. Orthophosphate + Oxaloacetate <=> H2O + Phosphoenolpyruvate + CO2 (R00345, EC 4.1.1.31). Catalysed by phosphoenolpyruvate carboxylase: ppcA (DNL43_08575).
  Formate + Tetrahydrofolate => 10-Formyltetrahydrofolate. Tetrahydrofolate + Formate + ATP <=> ADP + Orthophosphate + 10-Formyltetrahydrofolate (R00943, EC 6.3.4.3). Catalysed by formate--tetrahydrofolate ligase: DNL43_09905.
  10-Formyltetrahydrofolate => 5,10-Methenyltetrahydrofolate. 5,10-Methenyltetrahydrofolate + H2O <=> 10-Formyltetrahydrofolate + H+ (R01655, EC 3.5.4.9). Catalysed by methylenetetrahydrofolate dehydrogenase (NADP+) / methenyltetrahydrofolate cyclohydrolase: DNL43_10235.
  5,10-Methenyltetrahydrofolate => 5,10-Methylenetetrahydrofolate. 5,10-Methylenetetrahydrofolate + NADP+ <=> 5,10-Methenyltetrahydrofolate + NADPH (R01220, EC 1.5.1.5). Catalysed by methylenetetrahydrofolate dehydrogenase (NADP+) / methenyltetrahydrofolate cyclohydrolase: DNL43_10235.
  5,10-Methylenetetrahydrofolate => 5-Methyltetrahydrofolate. 5-Methyltetrahydrofolate + NAD+ <=> 5,10-Methylenetetrahydrofolate + NADH + H+ (R07168, EC 1.5.1.54). Catalysed by methylenetetrahydrofolate reductase (NADH): metF (DNL43_03585).

Modules complete in this genome:
  Phosphate acetyltransferase-acetate kinase pathway, acetyl-CoA => acetate (M00579)
